Organism: Candidatus Pantoea soli. Proteins placed by automatic annotation (unreviewed entries).

Sub-pathway: isopentenyl diphosphate from 1-deoxy-D-xylulose 5-phosphate
Step 1 of 6: 1-deoxy-D-xylulose-5-phosphate reductoisomerase (EC 1.1.1.267). Genes: dxr (D8B20_03660, A0A518XA24)
  2-C-methyl-D-erythritol 4-phosphate + NADP(+) = 1-deoxy-D-xylulose 5-phosphate + NADPH + H(+) [RHEA:13717]
Step 2 of 6: 2-C-methyl-D-erythritol 4-phosphate cytidylyltransferase (EC 2.7.7.60). Genes: ispD (D8B20_13540, A0A518XHM4)
  2-C-methyl-D-erythritol 4-phosphate + CTP + H(+) = 4-CDP-2-C-methyl-D-erythritol + diphosphate [RHEA:13429]
Step 3 of 6: 4-(cytidine 5'-diphospho)-2-C-methyl-D-erythritol kinase (EC 2.7.1.148). Genes: ispE (D8B20_10045, A0A518XDD2)
  4-CDP-2-C-methyl-D-erythritol + ATP = 4-CDP-2-C-methyl-D-erythritol 2-phosphate + ADP + H(+) [RHEA:18437]
Step 4 of 6: 2-C-methyl-D-erythritol 2,4-cyclodiphosphate synthase (EC 4.6.1.12). Genes: ispF (D8B20_13535, A0A518XHN0)
  4-CDP-2-C-methyl-D-erythritol 2-phosphate = 2-C-methyl-D-erythritol 2,4-cyclic diphosphate + CMP [RHEA:23864]
Step 5 of 6: (E)-4-hydroxy-3-methylbut-2-enyl-diphosphate synthase (flavodoxin) (EC 1.17.7.3). Genes: ispG (D8B20_12710, A0A518XF03)
  (2E)-4-hydroxy-3-methylbut-2-enyl diphosphate + oxidized [flavodoxin] + H2O + 2 H(+) = 2-C-methyl-D-erythritol 2,4-cyclic diphosphate + reduced [flavodoxin] [RHEA:43604]
Step 6 of 6: 4-hydroxy-3-methylbut-2-enyl diphosphate reductase (EC 1.17.7.4). Genes: ispH (D8B20_03100, A0A518X9R5)
  dimethylallyl diphosphate + 2 oxidized [2Fe-2S]-[ferredoxin] + H2O = (2E)-4-hydroxy-3-methylbut-2-enyl diphosphate + 2 reduced [2Fe-2S]-[ferredoxin] + 2 H(+) [RHEA:24825]
  isopentenyl diphosphate + 2 oxidized [2Fe-2S]-[ferredoxin] + H2O = (2E)-4-hydroxy-3-methylbut-2-enyl diphosphate + 2 reduced [2Fe-2S]-[ferredoxin] + 2 H(+) [RHEA:24488]

Pathway: isopentenyl diphosphate biosynthesis via DXP pathway (isoprenoid biosynthesis) in Candidatus Pantoea soli.
